Organism: Actinoplanes campanulatus. Proteins placed by automatic annotation (unreviewed entries).

Sub-pathway: pyridoxal 5'-phosphate from pyridoxine 5'-phosphate
Step 1 of 1: pyridoxal 5'-phosphate synthase (EC 1.4.3.5). Genes: pdxH (FHR83_006954, A0A7W5FI19)
  pyridoxine 5'-phosphate + O2 = pyridoxal 5'-phosphate + H2O2 [RHEA:15149]
  pyridoxamine 5'-phosphate + O2 + H2O = pyridoxal 5'-phosphate + H2O2 + NH4(+) [RHEA:15817]

Pathway: pyridoxal 5'-phosphate salvage (cofactor metabolism) in Actinoplanes campanulatus.
